Organism: Thioploca ingrica. Proteins placed by automatic annotation (unreviewed entries).

Member: dTDP-4-dehydrorhamnose reductase (EC 1.1.1.133). Genes: THII_1273 (A0A090AKK5)
  dTDP-beta-L-rhamnose + NADP(+) = dTDP-4-dehydro-beta-L-rhamnose + NADPH + H(+) [RHEA:21796]

Pathway: LPS O-antigen biosynthesis (bacterial outer membrane biogenesis) in Thioploca ingrica.
